Methane metabolism - Thalassotalea fonticola
KEGG pathway tft00680
Organism: Thalassotalea fonticola (Prokaryotes > Bacteria > other Gammaproteobacteria > Thalassotalea)
Derived from the reference map by orthology, which does not show that the pathway is active here.
Only part of this genome's gene assignments is listed here.
Class: Metabolism > Energy metabolism

[Serine biosynthesis, glycerate-3P => serine (module M00020, complete in this genome)]
1) 3-Phospho-D-glycerate => 3-Phosphonooxypyruvate. 3-Phospho-D-glycerate + NAD+ <=> 3-Phosphonooxypyruvate + NADH + H+ (R01513, EC 1.1.1.95). Catalysed by D-3-phosphoglycerate dehydrogenase / 2-oxoglutarate reductase: serA (RI844_08565).
2) 3-Phosphonooxypyruvate => O-Phospho-L-serine. O-Phospho-L-serine + 2-Oxoglutarate <=> 3-Phosphonooxypyruvate + L-Glutamate (R04173, EC 2.6.1.52). Catalysed by phosphoserine aminotransferase: serC (RI844_01545).
3) O-Phospho-L-serine => L-Serine. O-Phospho-L-serine + H2O <=> L-Serine + Orthophosphate (R00582, EC 3.1.3.3). Catalysed by phosphoserine phosphatase: serB (RI844_07830).

[Formaldehyde assimilation, serine pathway (module M00346, partly present)]
1) Glycine => L-Serine. 5,10-Methylenetetrahydrofolate + Glycine + H2O <=> Tetrahydrofolate + L-Serine (R00945, EC 2.1.2.1). Catalysed by glycine hydroxymethyltransferase: glyA (RI844_18845), glyA (RI844_18985).
2) L-Serine => Hydroxypyruvate. Reaction R00588.
3) Hydroxypyruvate => D-Glycerate. D-Glycerate + NAD+ <=> Hydroxypyruvate + NADH + H+ (R01388, EC 1.1.1.29). Catalysed by glycerate dehydrogenase: RI844_08885.
4) D-Glycerate => 2-Phospho-D-glycerate. Reaction R08572.
5) 2-Phospho-D-glycerate <=> Phosphoenolpyruvate. 2-Phospho-D-glycerate <=> Phosphoenolpyruvate + H2O (R00658, EC 4.2.1.11). Catalysed by enolase 1/2/3: eno (RI844_18575).
6) Phosphoenolpyruvate => Oxaloacetate. Reaction R00345.
7) Oxaloacetate => (S)-Malate. (S)-Malate + NAD+ <=> Oxaloacetate + NADH + H+ (R00342, EC 1.1.1.37). Catalysed by malate dehydrogenase: mdh (RI844_17720).
8) (S)-Malate => L-Malyl-CoA. Reaction R01256.
9) L-Malyl-CoA => Glyoxylate. L-Malyl-CoA <=> Acetyl-CoA + Glyoxylate (R00473, EC 4.1.3.24). Catalysed by malyl-CoA/(S)-citramalyl-CoA lyase: RI844_14200.
10) Glyoxylate => Glycine. Reaction R00588.

[Further reactions]
  Acetyl phosphate <=> Acetyl-CoA. Acetyl-CoA + Orthophosphate <=> CoA + Acetyl phosphate (R00230, EC 2.3.1.8). Catalysed by phosphate acetyltransferase: pta (RI844_05455).
  Acetate <=> Acetyl-CoA. ATP + Acetate + CoA <=> AMP + Diphosphate + Acetyl-CoA (R00235, EC 6.2.1.1). Catalysed by acetyl-CoA synthetase: acs (RI844_13310), acs (RI844_19120).
  (2R)-3-Sulfolactate => 3-Sulfopyruvate. (2R)-3-Sulfolactate + NAD+ <=> 3-Sulfopyruvate + NADH + H+ (R07136, EC 1.1.1.37). Catalysed by malate dehydrogenase: mdh.
  Glycerone phosphate <=> D-Fructose 1,6-bisphosphate. D-Fructose 1,6-bisphosphate <=> Glycerone phosphate + D-Glyceraldehyde 3-phosphate (R01068, EC 4.1.2.13). Catalysed by fructose-bisphosphate aldolase, class II: fba (RI844_00165).
  L-Serine => 5,10-Methylenetetrahydromethanopterin. L-Serine + 5,6,7,8-Tetrahydromethanopterin <=> 5,10-Methylenetetrahydromethanopterin + Glycine + H2O (R09099, EC 2.1.2.1). Catalysed by glycine hydroxymethyltransferase: glyA.
  2-Phospho-D-glycerate <=> 3-Phospho-D-glycerate (R01518, EC 5.4.2.12). Catalysed by 2,3-bisphosphoglycerate-independent phosphoglycerate mutase: gpmI (RI844_14935).
  Formate => CO2. Formate + NAD+ <=> H+ + CO2 + NADH (R00519, EC 1.17.1.9). Catalysed by formate dehydrogenase major subunit: fdhF (RI844_14525), fdhF (RI844_18890).
  Pyruvate => Phosphoenolpyruvate. ATP + Pyruvate + H2O <=> AMP + Phosphoenolpyruvate + Orthophosphate (R00199, EC 2.7.9.2). Catalysed by pyruvate, water dikinase: ppsA (RI844_03585).
  Formaldehyde => Formate. Formaldehyde + NAD+ + H2O <=> Formate + NADH + H+ (R00604, EC 1.2.1.46). Catalysed by glutathione-independent formaldehyde dehydrogenase: fdhA (RI844_18815).
  S-(Hydroxymethyl)glutathione => S-Formylglutathione. S-(Hydroxymethyl)glutathione + NAD+ <=> S-Formylglutathione + NADH + H+ (R06983, EC 1.1.1.284). Catalysed by S-(hydroxymethyl)glutathione dehydrogenase / alcohol dehydrogenase: RI844_13285.
  S-Formylglutathione => Formate. S-Formylglutathione + H2O <=> Formate + Glutathione (R00527, EC 3.1.2.12). Catalysed by S-formylglutathione hydrolase: fghA (RI844_13280).

[Modules complete in this genome]
  Serine biosynthesis, glycerate-3P => serine (M00020)
